Glyoxylate and dicarboxylate metabolism in Roseivivax atlanticus 22II s10s
Subsystem of EMBL GEMs Roseivivax atlanticus 22II s10s, a genome-scale metabolic model of Roseivivax atlanticus 22II s10s. It holds 4 reactions and 8 genes.
The model file names no subsystems; reactions are grouped by the subsystem or pathway that their identifiers have in BiGG, VMH, KEGG or MetaCyc, so a group may be only a fragment of its pathway.

reaction | equation | compartment | EC | gene rule | PMID
Glycolate oxidase | Glycolate + O2 -> Glyoxylate + Hydrogen peroxide | cytosol | 1.1.3.15 | WP_051487500.1 or (WP_043844296.1 and WP_043844300.1 and WP_043844302.1) | -
Glyoxylate oxidase | Glyoxylate + H2O + Nicotinamide adenine dinucleotide -> 2 H+ + Nicotinamide adenine dinucleotide - reduced + Oxalate | cytosol | - | WP_043843673.1 or WP_081749708.1 | -
Serine-glyoxilate aminotransferase | Glyoxylate + L-Serine <-> Glycine + Hydroxypyruvate | cytosol | 2.6.1.45 | WP_043843437.1 | -
Glycine oxidase | Glycine + H2O + O2 -> Glyoxylate + Hydrogen peroxide + Ammonium | cytosol | 1.4.3.19, 1.4.3.3 | WP_043845064.1 | -

Genes: WP_043843673.1, WP_081749708.1, WP_051487500.1, WP_043844296.1, WP_043844300.1, WP_043844302.1, WP_043845064.1, WP_043843437.1